MapMan bin: Coenzyme metabolism > biotin biosynthesis
Species: Marchantia polymorpha
Database: MapMan bin assignment (PLAZA 5.0)
Identifier: 7.6
Parent bin: Coenzyme metabolism
Child terms with annotated genes: Coenzyme metabolism > biotin biosynthesis > 7-keto-8-aminopelargonic acid (KAPA) synthase (1); Coenzyme metabolism > biotin biosynthesis > bifunctional diaminopelargonic acid (DAPA) aminotransferase and dethiobiotin synthetase (1); Coenzyme metabolism > biotin biosynthesis > biotin synthase (1); Coenzyme metabolism > biotin biosynthesis > biotin:protein ligase (1)

Coenzyme metabolism > biotin biosynthesis > 7-keto-8-aminopelargonic acid (KAPA) synthase (1):
- Mapoly0011s0111

Coenzyme metabolism > biotin biosynthesis > bifunctional diaminopelargonic acid (DAPA) aminotransferase and dethiobiotin synthetase (1):
Mapoly0061s0099

Coenzyme metabolism > biotin biosynthesis > biotin synthase (1):
- Mapoly0041s0099

Coenzyme metabolism > biotin biosynthesis > biotin:protein ligase (1):
Mapoly0100s0036
